# Starch and sucrose metabolism - Rickettsia endosymbiont of Cimex lectularius
KEGG pathway rex00500
Organism: Rickettsia endosymbiont of Cimex lectularius (Prokaryotes > Bacteria > Alphaproteobacteria > Rickettsia)
Derived from the reference map by orthology, which does not show that the pathway is active here.
Class: Metabolism > Carbohydrate metabolism

Reactions
- D-Glucose 6-phosphate <=> D-Fructose 6-phosphate (R00771, EC 5.3.1.9). Catalysed by glucose-6-phosphate isomerase: LF884_06090.
- Cellobiose => D-Glucose. Cellobiose + H2O <=> 2 D-Glucose (R00306, EC 3.2.1.21). Catalysed by beta-glucosidase: LF884_01760.
- Cellodextrin => Cellobiose + D-Glucose. Cellodextrin + (n-2) H2O <=> (n-2) D-Glucose + Cellobiose (R02887, EC 3.2.1.21). Catalysed by beta-glucosidase: LF884_01760.
- beta-D-Glucoside => D-Glucose. beta-D-Glucoside + H2O <=> D-Glucose + ROH (R03527, EC 3.2.1.21). Catalysed by beta-glucosidase: LF884_01760.
